Pinene, camphor and geraniol degradation - Vibrio campbellii ATCC BAA-1116
KEGG pathway vha00907
Organism: Vibrio campbellii ATCC BAA-1116 (Prokaryotes > Bacteria > other Gammaproteobacteria > Vibrio)
Projected from a reference pathway through KEGG orthologs, so not all of it need apply to this organism.
Class: Metabolism > Metabolism of terpenoids and polyketides

Reactions
  3-Hydroxy-3-(4-methylpent-3-en-1-yl)glutaryl-CoA => 7-Methyl-3-oxo-6-octenoyl-CoA. 3-Hydroxy-3-(4-methylpent-3-en-1-yl)glutaryl-CoA <=> 7-Methyl-3-oxo-6-octenoyl-CoA + Acetate (R08090, EC 4.1.3.4). Catalysed by hydroxymethylglutaryl-CoA lyase: VIBHAR_05477.
  7-Methyl-3-oxo-6-octenoyl-CoA => 5-Methylhex-4-enoyl-CoA. 7-Methyl-3-oxo-6-octenoyl-CoA + CoA <=> 5-Methylhex-4-enoyl-CoA + Acetyl-CoA (R08091, EC 2.3.1.16). Catalysed by acetyl-CoA acyltransferase: VIBHAR_00459, VIBHAR_03121.
  (2E)-5-Methylhexa-2,4-dienoyl-CoA => 3-Hydroxy-5-methylhex-4-enoyl-CoA. (2E)-5-Methylhexa-2,4-dienoyl-CoA + H2O <=> 3-Hydroxy-5-methylhex-4-enoyl-CoA (R08093, EC 4.2.1.17). Catalysed by 3-hydroxyacyl-CoA dehydrogenase / enoyl-CoA hydratase / 3-hydroxybutyryl-CoA epimerase: VIBHAR_03120; 3-hydroxyacyl-CoA dehydrogenase / enoyl-CoA hydratase / 3-hydroxybutyryl-CoA epimerase / enoyl-CoA isomerase: VIBHAR_00460.
  3-Hydroxy-5-methylhex-4-enoyl-CoA => 5-Methyl-3-oxo-4-hexenoyl-CoA. 3-Hydroxy-5-methylhex-4-enoyl-CoA + NAD+ <=> 5-Methyl-3-oxo-4-hexenoyl-CoA + NADH + H+ (R08094, EC 1.1.1.35). Catalysed by 3-hydroxyacyl-CoA dehydrogenase / enoyl-CoA hydratase / 3-hydroxybutyryl-CoA epimerase: VIBHAR_03120; 3-hydroxyacyl-CoA dehydrogenase / enoyl-CoA hydratase / 3-hydroxybutyryl-CoA epimerase / enoyl-CoA isomerase: VIBHAR_00460.
  5-Methyl-3-oxo-4-hexenoyl-CoA => 3-Methylcrotonyl-CoA. 5-Methyl-3-oxo-4-hexenoyl-CoA + CoA <=> 3-Methylcrotonyl-CoA + Acetyl-CoA (R08095, EC 2.3.1.16). Catalysed by acetyl-CoA acyltransferase: VIBHAR_00459, VIBHAR_03121.
  cis-2-Methyl-5-isopropylhexa-2,5-dienoyl-CoA => 3-Hydroxy-2,6-dimethyl-5-methylene-heptanoyl-CoA. cis-2-Methyl-5-isopropylhexa-2,5-dienoyl-CoA + H2O <=> 3-Hydroxy-2,6-dimethyl-5-methylene-heptanoyl-CoA (R06411, EC 4.2.1.17). Catalysed by 3-hydroxyacyl-CoA dehydrogenase / enoyl-CoA hydratase / 3-hydroxybutyryl-CoA epimerase: VIBHAR_03120; 3-hydroxyacyl-CoA dehydrogenase / enoyl-CoA hydratase / 3-hydroxybutyryl-CoA epimerase / enoyl-CoA isomerase: VIBHAR_00460.
  trans-2-Methyl-5-isopropylhexa-2,5-dienoyl-CoA => 3-Hydroxy-2,6-dimethyl-5-methylene-heptanoyl-CoA. trans-2-Methyl-5-isopropylhexa-2,5-dienoyl-CoA + H2O <=> 3-Hydroxy-2,6-dimethyl-5-methylene-heptanoyl-CoA (R06412, EC 4.2.1.17). Catalysed by 3-hydroxyacyl-CoA dehydrogenase / enoyl-CoA hydratase / 3-hydroxybutyryl-CoA epimerase: VIBHAR_03120; 3-hydroxyacyl-CoA dehydrogenase / enoyl-CoA hydratase / 3-hydroxybutyryl-CoA epimerase / enoyl-CoA isomerase: VIBHAR_00460.
